Pathway: Oxidative phosphorylation - Intestinibacter bartlettii
KEGG pathway ibr00190
Organism: Intestinibacter bartlettii (Prokaryotes > Bacteria > Clostridia > Intestinibacter)
Derived from the reference map by orthology, which does not show that the pathway is active here.
Only part of this genome's gene assignments is listed here.
Class: Metabolism > Energy metabolism

Reactions
* Ubiquinone + NADH + H+ => Ubiquinol + NAD+. Ubiquinone + NADH + H+ + 4 H+ <=> Ubiquinol + NAD+ + 4 H+ (R11945, EC 7.1.1.2). Catalysed by NADH-quinone oxidoreductase subunit E: NQ514_03065, NQ514_03070, nuoE (NQ514_04990), NQ514_08800; NADH-quinone oxidoreductase subunit F: NQ514_03055, NQ514_03075, NQ514_04995, NQ514_08790; NADH-quinone oxidoreductase subunit G: NQ514_03050, NQ514_08785.

Other genes on the map
* NQ514_04535: RNA degradosome polyphosphate kinase [K00937; EC 2.7.4.1]
* atpB (NQ514_00090): F-type H+-transporting ATPase subunit a [K02108]
* atpF (NQ514_00080): F-type H+-transporting ATPase subunit b [K02109]
* atpE (NQ514_00085): F-type H+-transporting ATPase subunit c [K02110]
* atpA (NQ514_00070): F0F1 ATP synthase subunit alpha [K02111; EC 7.1.2.2, 7.2.2.1]
* atpD (NQ514_00060): F0F1 ATP synthase subunit beta [K02112; EC 7.1.2.2, 7.2.2.1]
* atpG (NQ514_00065): F-type H+-transporting ATPase subunit gamma [K02115]
* NQ514_13635: putative manganese-dependent inorganic diphosphatase [K15986; EC 3.6.1.1]

Modules complete in this genome
* F-type ATPase, prokaryotes and chloroplasts (M00157)
